One subsystem of EMBL GEMs Alicyclobacillus pomorum DSM 14955, a genome-scale metabolic model of Alicyclobacillus pomorum DSM 14955: 3 reactions and 8 genes.
The model file names no subsystems; reactions are grouped by the subsystem or pathway that their identifiers have in BiGG, VMH, KEGG or MetaCyc, so a group may be only a fragment of its pathway.

1. Acyl-CoA dehydrogenase (butanoyl-CoA), EC 1.3.99.2
   Crotonoyl-CoA + H+ + NADH → Butanoyl-CoA + NAD+  (cytosol)
   Genes: WP_026963330.1 or WP_026963439.1 or WP_026963650.1 or WP_026963651.1 or WP_026965685.1

2. Acyl-CoA dehydrogenase (hexanoyl-CoA), EC 1.3.1.44
   H+ + Trans-Hex-2-enoyl-CoA + NADH → Hexanoyl-CoA (n-C6:0CoA) + NAD+  (cytosol)
   Genes: WP_026963650.1 or WP_026963651.1

3. Fatty acid  CoA ligase  tetradecanoate
   ATP + CoA + Tetradecanoate (n-C14:0) → AMP + Diphosphate + Tetradecanoyl-CoA (n-C14:0CoA)  (cytosol)
   Genes: WP_026963459.1 or WP_026965080.1 or WP_026965239.1

Subsystem: Fatty Acid Degradation